Organism: Desulforapulum autotrophicum HRM2. Proteins placed by automatic annotation (unreviewed entries).

Other members. Genes: HRM2_08040 (C0QJR4)

Pathway: UDP-alpha-D-xylose biosynthesis (nucleotide-sugar biosynthesis) in Desulforapulum autotrophicum HRM2.
